Organism: Albibacterium bauzanense. Proteins placed by automatic annotation (unreviewed entries).

Sub-pathway: pyridoxal 5'-phosphate from pyridoxine 5'-phosphate
Step 1 of 1: pyridoxal 5'-phosphate synthase (EC 1.4.3.5). Genes: pdxH (C8N28_0128, A0A4R1M1W0)
  pyridoxine 5'-phosphate + O2 = pyridoxal 5'-phosphate + H2O2 [RHEA:15149]
  pyridoxamine 5'-phosphate + O2 + H2O = pyridoxal 5'-phosphate + H2O2 + NH4(+) [RHEA:15817]

Pathway: pyridoxal 5'-phosphate salvage (cofactor metabolism) in Albibacterium bauzanense.
